One subsystem of EMBL GEMs Phocea massiliensis Marseille P2769, a genome-scale metabolic model of Phocea massiliensis Marseille P2769: 18 reactions and 21 genes.
The model file names no subsystems; reactions are grouped by the subsystem or pathway that their identifiers have in BiGG, VMH, KEGG or MetaCyc, so a group may be only a fragment of its pathway.

reaction | equation | compartment | EC | gene rule | PMID
Enolase | D-Glycerate 2-phosphate ⇌ H2O + Phosphoenolpyruvate | cytosol | 4.2.1.11 | WP_054331845.1 | -
Pyruvate kinase | ADP + H+ + Phosphoenolpyruvate → ATP + Pyruvate | cytosol | 2.7.1.40 | WP_071427998.1 | -
Glucose 6 phosphate isomerase | Beta D glucose 6 phosphate ⇌ D-Fructose 6-phosphate | cytosol | 5.3.1.9 | - | -
Phosphofructokinase | ATP + D-Fructose 6-phosphate → ADP + D-Fructose 1,6-bisphosphate + H+ | cytosol | 2.7.1.11 | WP_054331172.1 | -
Fructose-bisphosphate aldolase | D-Fructose 1,6-bisphosphate ⇌ Dihydroxyacetone phosphate + Glyceraldehyde 3-phosphate | cytosol | 4.1.2.13 | WP_054331059.1 or WP_054331092.1 | -
Triose-phosphate isomerase | Dihydroxyacetone phosphate ⇌ Glyceraldehyde 3-phosphate | cytosol | 5.3.1.1 | WP_054331431.1 or WP_071427650.1 | -
Glyceraldehyde-3-phosphate dehydrogenase | Glyceraldehyde 3-phosphate + Nicotinamide adenine dinucleotide + Phosphate ⇌ 3-Phospho-D-glyceroyl phosphate + H+ + Nicotinamide adenine dinucleotide - reduced | cytosol | 1.2.1.59 | WP_054332024.1 | -
Phosphoglycerate kinase | 3-Phospho-D-glycerate + ATP ⇌ 3-Phospho-D-glyceroyl phosphate + ADP | cytosol | 2.7.2.3 | WP_071427650.1 | -
Fructose-bisphosphatase | D-Fructose 1,6-bisphosphate + H2O → D-Fructose 6-phosphate + Phosphate | cytosol | 3.1.3.11 | WP_071427904.1 | -
Glucose-6-phosphate isomerase | D-Glucose 6-phosphate ⇌ D-Fructose 6-phosphate | cytosol | 5.3.1.9 | WP_071427405.1 | -
Phosphoglycerate mutase | D-Glycerate 2-phosphate ⇌ 3-Phospho-D-glycerate | cytosol | 5.4.2.12 | WP_054332533.1 or WP_071427197.1 or WP_071427652.1 or WP_071427996.1 | -
Glucose-6-phosphate phosphatase | D-Glucose 6-phosphate + H2O → D-Glucose + Phosphate | cytosol | 3.1.3.9 | WP_054332500.1 | -
Hexokinase (D-glucose:ATP) | ATP + D-Glucose → ADP + D-Glucose 6-phosphate + H+ | cytosol | 2.7.1.2 | WP_054332208.1 | -
1,4-alpha-glucan branching enzyme (glycogen -> bglycogen) | Glycogen → Branching glycogen | cytosol | 2.4.1.18 | WP_071427419.1 | -
Glycogen phosphorylase | Branching glycogen + Phosphate → D-Glucose 1-phosphate | cytosol | 2.4.1.1 | WP_082398714.1 | -
Glucose-1-phosphate adenylyltransferase | ATP + D-Glucose 1-phosphate + H+ → ADPglucose + Diphosphate | cytosol | 2.7.7.27 | WP_054332008.1 or WP_071427418.1 | -
Glycogen synthase (ADPGlc) | ADPglucose → ADP + Glycogen + H+ | cytosol | 2.4.1.21 | WP_054332007.1 | -
Glycogen phosphorylase | Glycogen + Phosphate → D-Glucose 1-phosphate | cytosol | - | WP_071427419.1 or WP_082398714.1 | -

Genes: WP_054331845.1, WP_054331059.1, WP_054331092.1, WP_071427904.1, WP_054332500.1, WP_054332024.1, WP_071427419.1, WP_082398714.1, WP_054332007.1, WP_054332008.1, WP_071427418.1, WP_054332208.1, WP_054331172.1, WP_071427405.1, WP_071427650.1, WP_054332533.1, WP_071427197.1, WP_071427652.1, WP_071427996.1, WP_071427998.1, WP_054331431.1

Subsystem: Glycolysis / Gluconeogenesis